Organism: Amborella trichopoda
Source: MapMan bin assignment (PLAZA 5.0)

Genes assigned to this bin (9):
ATR0633G001 ATR0633G002 ATR0743G153 ATR0827G036 ATR0706G117 ATR0810G137 ATR0684G221 ATR0827G124 ATR0827G064

MapMan bin: Cell wall organisation > cellulose > cellulose-hemicellulose network assembly > regulatory protein (COB)
Identifier: 21.1.2.2
Parent bin: Cell wall organisation > cellulose > cellulose-hemicellulose network assembly
